Pathway: Lipoic acid metabolism - Mycoplasma crocodyli
KEGG pathway mcd00785
Organism: Mycoplasma crocodyli (Prokaryotes > Bacteria > Mycoplasmatota > Mycoplasma)
Derived from the reference map by orthology, which does not show that the pathway is active here.
Class: Metabolism > Metabolism of cofactors and vitamins

Pyruvate oxidation, pyruvate => acetyl-CoA (module M00307, complete in this genome)
1. Pyruvate + Thiamin diphosphate => 2-(alpha-Hydroxyethyl)thiamine diphosphate. Pyruvate + Thiamin diphosphate <=> 2-(alpha-Hydroxyethyl)thiamine diphosphate + CO2 (R00014, EC 1.2.4.1). Catalysed by pyruvate dehydrogenase E1 component subunit alpha: pdhA (MCRO_0410); pyruvate dehydrogenase E1 component subunit beta: pdhB (MCRO_0411).
2. 2-(alpha-Hydroxyethyl)thiamine diphosphate + Enzyme N6-(lipoyl)lysine <=> [Dihydrolipoyllysine-residue acetyltransferase] S-acetyldihydrolipoyllysine + Thiamin diphosphate (R03270, EC 1.2.4.1). Catalysed by pyruvate dehydrogenase E1 component subunit alpha: pdhA; pyruvate dehydrogenase E1 component subunit beta: pdhB.
3. [Dihydrolipoyllysine-residue acetyltransferase] S-acetyldihydrolipoyllysine => Acetyl-CoA + Enzyme N6-(dihydrolipoyl)lysine. Acetyl-CoA + Enzyme N6-(dihydrolipoyl)lysine <=> CoA + [Dihydrolipoyllysine-residue acetyltransferase] S-acetyldihydrolipoyllysine (R02569, EC 2.3.1.12). Catalysed by pyruvate dehydrogenase E2 component (dihydrolipoyllysine-residue acetyltransferase): pdhC (MCRO_0412).
- Alternative to steps 1-3: Pyruvate => Acetyl-CoA. Pyruvate + CoA + NAD+ <=> Acetyl-CoA + CO2 + NADH + H+ (R00209, EC 1.2.1.104). Catalysed by pyruvate dehydrogenase E1 component subunit alpha: pdhA; pyruvate dehydrogenase E1 component subunit beta: pdhB; dihydrolipoyl dehydrogenase: lpdA (MCRO_0413); pyruvate dehydrogenase E2 component (dihydrolipoyllysine-residue acetyltransferase): pdhC.
4. Enzyme N6-(dihydrolipoyl)lysine <=> Enzyme N6-(lipoyl)lysine. Enzyme N6-(dihydrolipoyl)lysine + NAD+ <=> Enzyme N6-(lipoyl)lysine + NADH + H+ (R07618, EC 1.8.1.4). Catalysed by dihydrolipoyl dehydrogenase: lpdA.

Further reactions
- Dihydrolipoylprotein <=> Lipoylprotein. Dihydrolipoylprotein + NAD+ <=> Lipoylprotein + NADH + H+ (R03815, EC 1.8.1.4). Catalysed by dihydrolipoyl dehydrogenase: lpdA.
- (R)-Lipoate => Lipoyl-AMP. ATP + (R)-Lipoate <=> Diphosphate + Lipoyl-AMP (R07770, EC 6.3.1.20). Catalysed by lipoate---protein ligase: MCRO_0763.
- Octanoic acid => [Lipoyl-carrier protein E2]-N6-octanoyl-L-lysine. ATP + Octanoic acid + Lipoyl-carrier protein E2 <=> [Lipoyl-carrier protein E2]-N6-octanoyl-L-lysine + AMP + Diphosphate (R12429, EC 6.3.1.20). Catalysed by lipoate---protein ligase: MCRO_0763.
- (R)-Lipoate => Lipoylprotein. ATP + (R)-Lipoate + Glycine cleavage system H <=> Lipoylprotein + AMP + Diphosphate (R12433, EC 6.3.1.20). Catalysed by lipoate---protein ligase: MCRO_0763.
- Dihydrolipoate => Dihydrolipoyl-AMP. ATP + Dihydrolipoate <=> Dihydrolipoyl-AMP + Diphosphate (R12434). Catalysed by lipoate---protein ligase: MCRO_0763.
- (R)-Lipoate => Enzyme N6-(lipoyl)lysine. ATP + (R)-Lipoate + Lipoyl-carrier protein E2 <=> Enzyme N6-(lipoyl)lysine + AMP + Diphosphate (R12449, EC 6.3.1.20). Catalysed by lipoate---protein ligase: MCRO_0763.

Modules complete in this genome
- Pyruvate oxidation, pyruvate => acetyl-CoA (M00307)
